L-tryptophan degradation via kynurenine pathway in Kangiella geojedonensis

Class: Amino-acid degradation. Proteins placed by automatic annotation (unreviewed entries).

Sub-pathway: L-kynurenine from L-tryptophan
Step 1 of 2: tryptophan 2,3-dioxygenase (EC 1.13.11.11). Genes: kynA (TQ33_0902, A0A0F6TPY8)
  L-tryptophan + O2 = N-formyl-L-kynurenine [RHEA:24536]
